Organism: Roseivivax lentus. Proteins placed by automatic annotation (unreviewed entries).

Member: 6-carboxytetrahydropterin synthase (EC 4.1.2.50). Genes: SAMN05421759_11423 (A0A1N7PAH8)
  7,8-dihydroneopterin 3'-triphosphate + H2O = 6-carboxy-5,6,7,8-tetrahydropterin + triphosphate + acetaldehyde + 2 H(+) [RHEA:27966]

Pathway: 7-cyano-7-deazaguanine biosynthesis (purine metabolism) in Roseivivax lentus.
